EMBL GEMs Algoriphagus faecimaris DSM 23095: Glyoxylate Metabolism
Organism: Algoriphagus faecimaris DSM 23095
3 reactions and 2 genes.
The model file names no subsystems; reactions are grouped by the subsystem or pathway that their identifiers have in BiGG, VMH, KEGG or MetaCyc, so a group may be only a fragment of its pathway.

1. Glycerate kinase (GLYCK), EC 2.7.1.31
   ATP + (R)-Glycerate -> 3-Phospho-D-glycerate + ADP + H+  (cytosol)
   Genes: WP_087939794.1

2. Glycolate dehydrogenase (NAD) (GLYCLTDx), EC 1.1.1.79
   Glyoxylate + H+ + NADH -> Glycolate + NAD+  (cytosol)
   Genes: WP_087940492.1

3. Glycolate dehydrogenase (NADP) (GLYCLTDy), EC 1.1.1.79
   Glyoxylate + H+ + NADPH -> Glycolate + NADP+  (cytosol)
   Genes: WP_087940492.1